L-histidine biosynthesis in Penicillium italicum

Class: Amino-acid biosynthesis. Proteins placed by automatic annotation (unreviewed entries).

Sub-pathway: L-histidine from 5-phospho-alpha-D-ribose 1-diphosphate
Step 1 of 9: ATP phosphoribosyltransferase (EC 2.4.2.17). Genes: PITC_073740 (A0A0A2KD03)
  1-(5-phospho-beta-D-ribosyl)-ATP + diphosphate = 5-phospho-alpha-D-ribose 1-diphosphate + ATP [RHEA:18473]
Step 3 of 9: phosphoribosyl-AMP cyclohydrolase (EC 3.5.4.19); phosphoribosyl-ATP diphosphatase (EC 3.6.1.31); histidinol dehydrogenase (EC 1.1.1.23). Genes: PITC_047530 (A0A0A2LEJ8)
  1-(5-phospho-beta-D-ribosyl)-5'-AMP + H2O = 1-(5-phospho-beta-D-ribosyl)-5-[(5-phospho-beta-D-ribosylamino)methylideneamino]imidazole-4-carboxamide [RHEA:20049]
  1-(5-phospho-beta-D-ribosyl)-ATP + H2O = 1-(5-phospho-beta-D-ribosyl)-5'-AMP + diphosphate + H(+) [RHEA:22828]
  L-histidinol + 2 NAD(+) + H2O = L-histidine + 2 NADH + 3 H(+) [RHEA:20641]
Step 4 of 9: 1-(5-phosphoribosyl)-5-[(5-phosphoribosylamino)methylideneamino]imidazole-4-carboxamide isomerase (EC 5.3.1.16). Genes: PITC_033090 (A0A0A2L9I5)
  1-(5-phospho-beta-D-ribosyl)-5-[(5-phospho-beta-D-ribosylamino)methylideneamino]imidazole-4-carboxamide = 5-[(5-phospho-1-deoxy-D-ribulos-1-ylimino)methylamino]-1-(5-phospho-beta-D-ribosyl)imidazole-4-carboxamide [RHEA:15469]
Step 6 of 9: imidazoleglycerol-phosphate dehydratase (EC 4.2.1.19). Genes: PITC_055660 (A0A0A2L268)
  D-erythro-1-(imidazol-4-yl)glycerol 3-phosphate = 3-(imidazol-4-yl)-2-oxopropyl phosphate + H2O [RHEA:11040]
Step 8 of 9: histidinol-phosphatase (EC 3.1.3.15). Genes: PITC_065950 (A0A0A2KT09)
  L-histidinol phosphate + H2O = L-histidinol + phosphate [RHEA:14465]
